Oxidative phosphorylation in Tepidiforma thermophila

Class: Energy metabolism. Proteins placed by automatic annotation (unreviewed entries).

Member: cytochrome-c oxidase (EC 7.1.1.9). Genes: A9A59_2194 (A0A2A9HID6)
  4 Fe(II)-[cytochrome c] + O2 + 8 H(+)(in) = 4 Fe(III)-[cytochrome c] + 2 H2O + 4 H(+)(out) [RHEA:11436]
